Chromatin organisation > DNA methylation > RNA-directed DNA methylation (RdDM) pathway > downstream SUVH-DNAJ methylation reader complex
Tripterygium wilfordii, MapMan bin assignment (PLAZA 5.0)

Identifier: 12.5.1.16
Parent bin: Chromatin organisation > DNA methylation > RNA-directed DNA methylation (RdDM) pathway
Child terms with annotated genes: Chromatin organisation > DNA methylation > RNA-directed DNA methylation (RdDM) pathway > downstream SUVH-DNAJ methylation reader complex > methylated DNA binding component SUVH1/3 (3); Chromatin organisation > DNA methylation > RNA-directed DNA methylation (RdDM) pathway > downstream SUVH-DNAJ methylation reader complex > chaperone component DNAJ1/2 (7)

Chromatin organisation > DNA methylation > RNA-directed DNA methylation (RdDM) pathway > downstream SUVH-DNAJ methylation reader complex > methylated DNA binding component SUVH1/3 (3):
TWI53G0704, TWI74G1047, TWI77G0003

Chromatin organisation > DNA methylation > RNA-directed DNA methylation (RdDM) pathway > downstream SUVH-DNAJ methylation reader complex > chaperone component DNAJ1/2 (7):
- TWI12G0224
- TWI14G1130
- TWI23G0315
- TWI36G0006
- TWI53G1224
- TWI56G1380
- TWI74G1488
